Pathway: C5-Branched dibasic acid metabolism - Pseudonocardia autotrophica
KEGG pathway paut00660
Organism: Pseudonocardia autotrophica (Prokaryotes > Bacteria > Actinomycetota > Pseudonocardia)
Genes are placed on KEGG's reference pathway by orthology. The organism may not use every step.
Class: Metabolism > Carbohydrate metabolism

[Isoleucine biosynthesis, pyruvate => 2-oxobutanoate (module M00535, partly present)]
1) Pyruvate => (R)-2-Methylmalate. Reaction R07399. No gene is listed for this step.
2) (R)-2-Methylmalate <=> 2-Methylmaleate. (R)-2-Methylmalate <=> 2-Methylmaleate + H2O (R03896, EC 4.2.1.35). Catalysed by 3-isopropylmalate/(R)-2-methylmalate dehydratase large subunit: leuC (Pdca_53360); 3-isopropylmalate/(R)-2-methylmalate dehydratase small subunit: leuD (Pdca_53350).
3) 2-Methylmaleate <=> D-erythro-3-Methylmalate. 2-Methylmaleate + H2O <=> D-erythro-3-Methylmalate (R03898, EC 4.2.1.35). Catalysed by 3-isopropylmalate/(R)-2-methylmalate dehydratase large subunit: leuC; 3-isopropylmalate/(R)-2-methylmalate dehydratase small subunit: leuD.
4) D-erythro-3-Methylmalate <=> 2-Oxobutanoate. 2-Oxobutanoate + CO2 + NADH + H+ <=> D-erythro-3-Methylmalate + NAD+ (R00994, EC 1.1.1.85). Catalysed by 3-isopropylmalate dehydrogenase: leuB_1 (Pdca_09390), leuB_3 (Pdca_53410).

[Further reactions]
Pyruvate => Parapyruvate. Parapyruvate <=> 2 Pyruvate (R00008, EC 4.1.3.17). Catalysed by 4-hydroxy-4-methyl-2-oxoglutarate aldolase: Pdca_42140, Pdca_48090, Pdca_52460.
Pyruvate => (S)-2-Acetolactate. (S)-2-Acetolactate + CO2 <=> 2 Pyruvate (R00226, EC 2.2.1.6). Catalysed by acetolactate synthase I/II/III large subunit: ilvX (Pdca_28420), Pdca_50390, ilvB_2 (Pdca_53510), Pdca_66830, Pdca_67700; acetolactate synthase I/III small subunit: ilvH (Pdca_53500).
Itaconate <=> Itaconyl-CoA. ATP + Itaconate + CoA <=> ADP + Orthophosphate + Itaconyl-CoA (R02404, EC 6.2.1.5). Catalysed by succinyl-CoA synthetase alpha subunit: sucD (Pdca_57450); succinyl-CoA synthetase beta subunit: sucC (Pdca_57460).
Itaconyl-CoA <=> Itaconate. Succinyl-CoA + Itaconate <=> Succinate + Itaconyl-CoA (R02407, EC 2.8.3.-). Catalysed by itaconate CoA-transferase: Pdca_48960, Pdca_66680.
(3S)-Citramalyl-CoA <=> Itaconyl-CoA. (3S)-Citramalyl-CoA <=> Itaconyl-CoA + H2O (R02491, EC 4.2.1.56). Catalysed by itaconyl-CoA hydratase: Pdca_22270.
(S)-2-Methylmalate <=> (3S)-Citramalyl-CoA. Succinyl-CoA + (S)-2-Methylmalate <=> Succinate + (3S)-Citramalyl-CoA (R03154, EC 2.8.3.22). Catalysed by itaconate CoA-transferase: Pdca_48960, Pdca_66680.
